Glycogenosis, Type III. Cori Disease, Debrancher Glycogenosis (SMP0120836, PW122097)

Organism: Rattus norvegicus
Category: Metabolite Pathway / Disease

Description
Glycogen storage disease type III, which is also known as GSD III or Cori disease, is a rare inherited inborn error of metabolism (IEM). GSD-III has an incidence of about 1 in 100 000. The incidence of GSD-III is higher in North African Jews (1 in 5 400), Faroese (1 in 3 100) and the Inuit population in Nunavik, Canada (1 in 2 500). GSDIII is an autosomal recessive metabolic disorder characterized a deficiency in glycogen debranching enzymes, specifically the enzyme amylo-1,6 glucosidase. GSD III causes a buildup of a complex sugar called glycogen in the body's cells. The accumulated glycogen is structurally abnormal and impairs the function of certain organs and tissues, especially the liver and muscles. GSD III typically presents during infancy with hypoglycemia and failure to thrive. Clinical examination usually reveals hepatomegaly. Muscular disease, including hypotonia and cardiomyopathy, usually occurs later in life. GSD III is divided into the types IIIa, IIIb, IIIc, and IIId, which are distinguished by their pattern of signs and symptoms. GSD types IIIa and IIIc affect primarily the liver and muscles. This is in direct contrast to GSD types IIIb and IIId which affect only the liver. Differentiating between the types of GSD III which affect the same tissue is extremely challenging. Out of all the GSD types, IIIa and IIIb are the condition's most common forms. Treatment for glycogen storage disease type III may involve a high-protein diet, in order to facilitate gluconeogenesis.

Proteins
Sucrase-isomaltase, intestinal (Si, P23739); Phosphoglucomutase 2-like 1 (Pgm2l1, D3Z955); Pancreatic alpha-amylase (Amy2a3, P00689); Glycogen [starch] synthase, liver (Gys2, Q99MF8); 1,4-alpha-glucan-branching enzyme; Amylo-1, 6-glucosidase, 4-alpha-glucanotransferase (Glycogen debranching enzyme, glycogen storage disease type III) (Predicted), isoform CRA_a (Agl, D4AEH9); Hexokinase-2 (Hk2, Q9QWR1); Glucose-6-phosphate isomerase (Gpi, Q6P6V0); Glycogen phosphorylase, liver form (Pygl, P09811); UDP-glucuronosyltransferase 2B1 (Ugt2b1, P09875); Beta-glucuronidase (Gusb, P06760); Phosphoglucomutase-1 (Pgm1, P38652); UTP--glucose-1-phosphate uridylyltransferase (Ugp2, F1LQ84); UDP-glucose 6-dehydrogenase (Ugdh, O70199); Glucokinase (Gck, P17711)

Metabolites
3-Phosphoglyceric acid; Adenosine diphosphate; Adenosine triphosphate; Alcohol; Amylose; D-Fructose; D-Glucuronic acid; D-Maltose; Dextrin; Glucose 1-phosphate; Glucose 6-phosphate; Glyceric acid 1,3-biphosphate; Glycogen; Isovalerylglucuronide; NAD; NADH; Phosphate; Pyrophosphate; Sucrose; Uridine 5'-diphosphate; Uridine diphosphate glucose; Uridine diphosphate glucuronic acid; Uridine triphosphate; Water; α-D-Glucose; α-D-Glucose 1,6-bisphosphate; β-D-Fructose 6-phosphate

Reactions
1. Transport: D-Maltose [Extracellular Space] => D-Maltose [Cytosol]
2. D-Maltose => 2 α-D-Glucose; catalyst: Sucrase-isomaltase, intestinal (Si); in Cytosol
3. Transport: α-D-Glucose [Extracellular Space] => α-D-Glucose [Cytosol]
4. Adenosine triphosphate + α-D-Glucose => Glucose 6-phosphate + Adenosine diphosphate; catalyst: Glucokinase (Gck); EC 2.7.1.2; in Cytosol
5. 4 α-D-Glucose => Glycogen; catalyst: Sucrase-isomaltase, intestinal (Si); in Extracellular Space
6. Transport: Glycogen [Extracellular Space] => Glycogen [Cytosol]
7. Glycogen => Dextrin; catalyst: Pancreatic alpha-amylase (Amy2a3); EC 3.2.1.1; in Extracellular Space
8. Dextrin => 3 α-D-Glucose; catalyst: Sucrase-isomaltase, intestinal (Si); in Extracellular Space
9. Phosphate + Glycogen => Amylose + Glucose 1-phosphate; catalyst: Glycogen phosphorylase, liver form (Pygl); EC 2.4.1.1; in Cytosol
10. Glucose 1-phosphate + Uridine triphosphate => Pyrophosphate + Uridine diphosphate glucose; catalyst: UTP--glucose-1-phosphate uridylyltransferase (Ugp2); EC 2.7.7.9; in Cytosol
11. 2 NAD + Uridine diphosphate glucose + Water => 2 NADH + Uridine diphosphate glucuronic acid; catalyst: UDP-glucose 6-dehydrogenase (Ugdh); EC 1.1.1.22; in Cytosol
12. Uridine diphosphate glucuronic acid => Isovalerylglucuronide + Uridine 5'-diphosphate; catalyst: UDP-glucuronosyltransferase 2B1 (Ugt2b1); EC 2.4.1.17; in Endoplasmic Reticulum
13. Water + Isovalerylglucuronide => D-Glucuronic acid + Alcohol; catalyst: Beta-glucuronidase (Gusb); EC 3.2.1.31; in Lysosome
14. Uridine diphosphate glucose => Glucose 1-phosphate; catalyst: Phosphoglucomutase-1 (Pgm1); EC 5.4.2.2; in Cell Membrane
15. Glucose 1-phosphate <=> Glucose 6-phosphate; catalyst: Phosphoglucomutase-1 (Pgm1); EC 5.4.2.2; in Cytosol
16. Glucose 1-phosphate + Glyceric acid 1,3-biphosphate => α-D-Glucose 1,6-bisphosphate + 3-Phosphoglyceric acid; catalyst: Phosphoglucomutase 2-like 1 (Pgm2l1); EC 2.7.1.106; in Cytosol
17. Uridine diphosphate glucose => Amylose + Uridine 5'-diphosphate; catalyst: Glycogen [starch] synthase, liver (Gys2); EC 2.4.1.11; in Cytosol
18. Amylose => Glycogen; catalyst: 1,4-alpha-glucan-branching enzyme; EC 2.4.1.18; in Cytosol
19. 4 Amylose => Glycogen + 2 α-D-Glucose; catalyst: Amylo-1, 6-glucosidase, 4-alpha-glucanotransferase (Glycogen debranching enzyme, glycogen storage disease type III) (Predicted), isoform CRA_a (Agl); in Cytosol
20. D-Maltose => 2 α-D-Glucose; catalyst: Amylo-1, 6-glucosidase, 4-alpha-glucanotransferase (Glycogen debranching enzyme, glycogen storage disease type III) (Predicted), isoform CRA_a (Agl); in Cytosol
21. Sucrose + Water => D-Fructose + α-D-Glucose; catalyst: Sucrase-isomaltase, intestinal (Si); in Cytosol
22. Transport: D-Fructose [Extracellular Space] => D-Fructose [Cytosol]
23. D-Fructose + Adenosine triphosphate => Adenosine diphosphate + β-D-Fructose 6-phosphate; catalyst: Hexokinase-2 (Hk2); EC 2.7.1.1; in Cytosol
24. β-D-Fructose 6-phosphate <=> Glucose 6-phosphate; catalyst: Glucose-6-phosphate isomerase (Gpi); EC 5.3.1.9; in Cytosol

Linked pathways
Glycolysis (SMP0000040) via Glucose 6-phosphate; Gluconeogenesis (SMP0000128) via Glucose 6-phosphate

References
PMID 4316112, PMID 1897984, PMID 7873617, PMID 7622509, PMID 15489334, PMID 19343716, PMID 22673903, PMID 16542652, PMID 2909525, PMID 2396986, PMID 7821806, PMID 2268340, PMID 2400788, PMID 8224913